# Predicted complex C5-RBP4-SAA2-SAA4 and others
Organism: Homo sapiens
Complex Portal accession: CPX-22335

Components:
- C5 (Complement C5, UniProt P01031)
- RBP4 (Retinol-binding protein 4, UniProt P02753)
- SERPINF2 (Alpha-2-antiplasmin, UniProt P08697)
- SAA2 (Serum amyloid A-2 protein, UniProt P0DJI9)
- SAA4 (Serum amyloid A-4 protein, UniProt P35542)
- UBE2U (Ubiquitin-conjugating enzyme E2 U, UniProt Q5VVX9)

hu.MAP: huMAP3_07119.1
Evidence: machine learning method evidence used in automatic assertion (ECO:0008004)